# Ubiquinone and other terpenoid-quinone biosynthesis - Janthinobacterium rivuli
KEGG pathway jri00130
Organism: Janthinobacterium rivuli (Prokaryotes > Bacteria > Betaproteobacteria > Janthinobacterium)
Genes are placed on KEGG's reference pathway by orthology. The organism may not use every step.
Class: Metabolism > Metabolism of cofactors and vitamins

[Ubiquinone biosynthesis, prokaryotes, chorismate (+ polyprenyl-PP) => ubiquinol (module M00117, complete in this genome)]
(1) Chorismate <=> 4-Hydroxybenzoate. 4-Hydroxybenzoate + Pyruvate <=> Chorismate (R01302, EC 4.1.3.40). Catalysed by chorismate lyase: P9875_26150.
(2) 4-Hydroxybenzoate + all-trans-Polyprenyl diphosphate => 4-Hydroxy-3-polyprenylbenzoate. all-trans-Polyprenyl diphosphate + 4-Hydroxybenzoate <=> 4-Hydroxy-3-polyprenylbenzoate + Diphosphate (R05000, EC 2.5.1.39). Catalysed by 4-hydroxybenzoate polyprenyltransferase: ubiA (P9875_05380).
(3) 4-Hydroxy-3-polyprenylbenzoate => 2-Polyprenylphenol. 2-Polyprenylphenol + CO2 <=> 4-Hydroxy-3-polyprenylbenzoate (R04985, EC 4.1.1.98). Catalysed by 4-hydroxy-3-polyprenylbenzoate decarboxylase: ubiD (P9875_09490); flavin prenyltransferase: P9875_00755.
(4) 2-Polyprenylphenol => 2-Polyprenyl-6-hydroxyphenol. 2-Polyprenylphenol + NADPH + H+ + Oxygen <=> 2-Polyprenyl-6-hydroxyphenol + NADP+ + H2O (R08768, EC 1.14.13.240). Catalysed by 2-polyprenylphenol 6-hydroxylase: P9875_04465.
(5) 2-Polyprenyl-6-hydroxyphenol => 2-Polyprenyl-6-methoxyphenol. 2-Polyprenyl-6-hydroxyphenol + S-Adenosyl-L-methionine <=> 2-Polyprenyl-6-methoxyphenol + S-Adenosyl-L-homocysteine (R08769, EC 2.1.1.222). Catalysed by 2-polyprenyl-6-hydroxyphenyl methylase / 3-demethylubiquinone-9 3-methyltransferase: ubiG (P9875_08070).
(6) 2-Polyprenyl-6-methoxyphenol => 2-Methoxy-6-all-trans-polyprenyl-1,4-benzoquinol. 2-Polyprenyl-6-methoxyphenol + Oxygen <=> 2-Methoxy-6-all-trans-polyprenyl-1,4-benzoquinol + H2O (R12658, EC 1.14.13.-). Catalysed by 2-octaprenyl-6-methoxyphenol hydroxylase: P9875_28040.
(7) 2-Methoxy-6-all-trans-polyprenyl-1,4-benzoquinol => 5-Methoxy-2-methyl-3-(all-trans-polyprenyl)benzene-1,4-diol. S-Adenosyl-L-methionine + 2-Methoxy-6-all-trans-polyprenyl-1,4-benzoquinol <=> S-Adenosyl-L-homocysteine + 5-Methoxy-2-methyl-3-(all-trans-polyprenyl)benzene-1,4-diol (R09737, EC 2.1.1.201). Catalysed by demethylmenaquinone methyltransferase / 2-methoxy-6-polyprenyl-1,4-benzoquinol methylase: ubiE (P9875_03730).
(8) 5-Methoxy-2-methyl-3-(all-trans-polyprenyl)benzene-1,4-diol => 3-Demethylubiquinol. 5-Methoxy-2-methyl-3-(all-trans-polyprenyl)benzene-1,4-diol + Reduced acceptor + Oxygen <=> 3-Demethylubiquinol + Acceptor + H2O (R12067, EC 1.14.99.60). Catalysed by 3-demethoxyubiquinol 3-hydroxylase: coq7 (P9875_04975).
(9) 3-Demethylubiquinol => Ubiquinol. S-Adenosyl-L-methionine + 3-Demethylubiquinol <=> S-Adenosyl-L-homocysteine + Ubiquinol (R12657, EC 2.1.1.64). Catalysed by 2-polyprenyl-6-hydroxyphenyl methylase / 3-demethylubiquinone-9 3-methyltransferase: ubiG.

[Ubiquinone biosynthesis, O2-independent, prokaryotes, chorismate (+ polyprenyl-PP) => ubiquinol (module M00989, complete in this genome)]
(1) Chorismate <=> 4-Hydroxybenzoate. Reaction R01302 (P9875_26150), as in step 1 of module M00117.
(2) 4-Hydroxybenzoate + all-trans-Polyprenyl diphosphate => 4-Hydroxy-3-polyprenylbenzoate. Reaction R05000 (ubiA), as in step 2 of module M00117.
(3) 4-Hydroxy-3-polyprenylbenzoate => 2-Polyprenylphenol. Reaction R04985 (ubiD, P9875_00755), as in step 3 of module M00117.
(4) 2-Polyprenylphenol => 2-Polyprenyl-6-hydroxyphenol. 2-Polyprenylphenol + Prephenate + Acceptor <=> 2-Polyprenyl-6-hydroxyphenol + Phenylpyruvate + CO2 + Reduced acceptor (R13439, EC 1.97.1.15). Catalysed by 2-(all-trans-polyprenyl)phenol 6-hydroxylase (prephenate) UbiU: P9875_12045; 2-(all-trans-polyprenyl)phenol 6-hydroxylase (prephenate) UbiV: P9875_12050.
(5) 2-Polyprenyl-6-hydroxyphenol => 2-Polyprenyl-6-methoxyphenol. Reaction R08769 (ubiG), as in step 5 of module M00117.
(6) 2-Polyprenyl-6-methoxyphenol => 2-Methoxy-6-all-trans-polyprenyl-1,4-benzoquinol. 2-Polyprenyl-6-methoxyphenol + Prephenate + Acceptor <=> 2-Methoxy-6-all-trans-polyprenyl-1,4-benzoquinol + Phenylpyruvate + CO2 + Reduced acceptor (R13440, EC 1.97.1.15). Catalysed by 2-(all-trans-polyprenyl)phenol 6-hydroxylase (prephenate) UbiU: P9875_12045; 2-(all-trans-polyprenyl)phenol 6-hydroxylase (prephenate) UbiV: P9875_12050.
(7) 2-Methoxy-6-all-trans-polyprenyl-1,4-benzoquinol => 5-Methoxy-2-methyl-3-(all-trans-polyprenyl)benzene-1,4-diol. Reaction R09737 (ubiE), as in step 7 of module M00117.
(8) 5-Methoxy-2-methyl-3-(all-trans-polyprenyl)benzene-1,4-diol => 3-Demethylubiquinol. 5-Methoxy-2-methyl-3-(all-trans-polyprenyl)benzene-1,4-diol + Prephenate + Acceptor <=> 3-Demethylubiquinol + Phenylpyruvate + CO2 + Reduced acceptor (R13441, EC 1.97.1.15). Catalysed by 2-(all-trans-polyprenyl)phenol 6-hydroxylase (prephenate) UbiU: P9875_12045; 2-(all-trans-polyprenyl)phenol 6-hydroxylase (prephenate) UbiV: P9875_12050.
(9) 3-Demethylubiquinol => Ubiquinol. Reaction R12657 (ubiG), as in step 9 of module M00117.

[Further reactions]
- 1,4-Dihydroxy-2-naphthoyl-CoA => 1,4-Dihydroxy-2-naphthoate. 1,4-Dihydroxy-2-naphthoyl-CoA + H2O <=> 1,4-Dihydroxy-2-naphthoate + CoA (R07262, EC 3.1.2.28). Catalysed by 1,4-dihydroxy-2-naphthoyl-CoA hydrolase: P9875_15415.
- Demethylmenaquinol => Menaquinol. Demethylmenaquinol + S-Adenosyl-L-methionine <=> Menaquinol + S-Adenosyl-L-homocysteine (R09736, EC 2.1.1.163). Catalysed by demethylmenaquinone methyltransferase / 2-methoxy-6-polyprenyl-1,4-benzoquinol methylase: ubiE.
- Phylloquinone => Phylloquinol. Phylloquinone + NADH + H+ <=> Phylloquinol + NAD+ (R03816, EC 1.6.5.2). Catalysed by NAD(P)H dehydrogenase (quinone): P9875_20265; NAD(P)H dehydrogenase (quinone): wrbA (P9875_17940); NAD(P)H dehydrogenase (quinone): P9875_11580.
- Links 2-Polyprenyl-3-methyl-6-methoxy-1,4-benzoquinone and 2-Polyprenyl-3-methyl-5-hydroxy-6-methoxy-1,4-benzoquinone. 2-Polyprenyl-3-methyl-6-methoxy-1,4-benzoquinone + Reduced acceptor + Oxygen <=> 2-Polyprenyl-3-methyl-5-hydroxy-6-methoxy-1,4-benzoquinone + Acceptor + H2O (R08775, EC 1.14.13.-). Catalysed by 3-demethoxyubiquinol 3-hydroxylase: coq7.
- Menaquinone => Menaquinol. Menaquinone + H+ + NADH <=> Menaquinol + NAD+ (R02964, EC 1.6.5.2). Catalysed by NAD(P)H dehydrogenase (quinone): P9875_20265; NAD(P)H dehydrogenase (quinone): wrbA; NAD(P)H dehydrogenase (quinone): P9875_11580.
- 3-(4-Hydroxyphenyl)pyruvate => Homogentisate. 3-(4-Hydroxyphenyl)pyruvate + Oxygen <=> Homogentisate + CO2 (R02521, EC 1.13.11.27). Catalysed by 4-hydroxyphenylpyruvate dioxygenase: hppD (P9875_02800).
- 2-Polyprenyl-6-methoxyphenol + Oxygen <=> 2-Polyprenyl-6-methoxy-1,4-benzoquinone + H2O (R08773, EC 1.14.13.-). Catalysed by 2-octaprenyl-6-methoxyphenol hydroxylase: P9875_28040.
- 2-Polyprenyl-6-methoxy-1,4-benzoquinone + S-Adenosyl-L-methionine <=> 2-Polyprenyl-3-methyl-6-methoxy-1,4-benzoquinone + S-Adenosyl-L-homocysteine (R08774). Catalysed by demethylmenaquinone methyltransferase / 2-methoxy-6-polyprenyl-1,4-benzoquinol methylase: ubiE.

[Other genes on the map]
- P9875_12055: SCP2 sterol-binding domain-containing protein [K24843]

[Modules complete in this genome]
- Ubiquinone biosynthesis, prokaryotes, chorismate (+ polyprenyl-PP) => ubiquinol (M00117)
- Ubiquinone biosynthesis, O2-independent, prokaryotes, chorismate (+ polyprenyl-PP) => ubiquinol (M00989)
